Solute transport > carrier-mediated transport > CPA superfamily > CPA-1 family > proton:lithium/sodium cation antiporter (SOS1)
Setaria italica, MapMan bin assignment (PLAZA 5.0)

Identifier: 24.2.8.1.2
Parent bin: Solute transport > carrier-mediated transport > CPA superfamily > CPA-1 family

Genes assigned to this bin (1):
- Seita.3G409000
